One subsystem of ecMitoYeast (mitoYeast-GEM), a genome-scale metabolic model of Saccharomyces cerevisiae S288C: 5 reactions and 4 genes.

1. acid phosphatase (secreted) (arm)
   FMN + H2O → pmet_r_0116  (extracellular)
   Genes: PHO5 or PHO11 or PHO3 or PHO12

2. acid phosphatase (secreted) (No1)
   2.9899e-07 holo_prot_P00635 [cytoplasm] + pmet_r_0116 [extracellular] → phosphate [extracellular] + riboflavin [extracellular]
   Genes: PHO5

3. acid phosphatase (secreted) (No2)
   2.9899e-07 holo_prot_P35842 [cytoplasm] + pmet_r_0116 [extracellular] → phosphate [extracellular] + riboflavin [extracellular]
   Genes: PHO11

4. acid phosphatase (secreted) (No3)
   2.9899e-07 holo_prot_P24031 [cytoplasm] + pmet_r_0116 [extracellular] → phosphate [extracellular] + riboflavin [extracellular]
   Genes: PHO3

5. acid phosphatase (secreted) (No4)
   2.9899e-07 holo_prot_P38693 [cytoplasm] + pmet_r_0116 [extracellular] → phosphate [extracellular] + riboflavin [extracellular]
   Genes: PHO12

Subsystem: Cell cycle - yeast